Organism: Beta vulgaris
Source: MapMan bin assignment (PLAZA 5.0)

RRNA (34):
EL10Ac1g00317, EL10Ac1g00335, EL10Ac1g00964, EL10Ac2g02594, EL10Ac3g04940, EL10Ac3g05445, EL10Ac3g06820, EL10Ac4g08778, EL10Ac4g09229, EL10Ac4g09587, EL10Ac4g10101, EL10Ac4g10236, EL10Ac5g10556, EL10Ac5g10874, EL10Ac5g12781, EL10Ac6g13752, EL10Ac6g14260, EL10Ac7g16005, EL10Ac7g16496, EL10Ac7g16507, EL10Ac7g17872, EL10Ac7g18005, EL10Ac8g18319, EL10Ac8g18640, EL10Ac8g19379,
EL10Ac9g22299, EL10Ac9g22818, EL10Ac9g22941, EL10As14g24084, EL10As4g23419, EL10As5g23481, EL10As5g23525, EL10As5g23555, EL10As8g23876

Large ribosomal subunit (128):
EL10Ac1g00160, EL10Ac1g00188, EL10Ac1g00730, EL10Ac1g00750, EL10Ac1g01450, EL10Ac2g02450, EL10Ac2g02977, EL10Ac2g02998, EL10Ac2g03051, EL10Ac2g03053, EL10Ac2g03136, EL10Ac2g03277, EL10Ac2g03387, EL10Ac2g03453, EL10Ac2g03472, EL10Ac2g03569, EL10Ac2g03709, EL10Ac2g03738, EL10Ac2g03839, EL10Ac2g04083, EL10Ac2g04084, EL10Ac2g04144, EL10Ac2g04190, EL10Ac2g04290, EL10Ac2g04435,
EL10Ac2g04525, EL10Ac2g04769, EL10Ac2g04805, EL10Ac3g04950, EL10Ac3g04988, EL10Ac3g05111, EL10Ac3g05147, EL10Ac3g05209, EL10Ac3g05210, EL10Ac3g05459, EL10Ac3g05609, EL10Ac3g05782, EL10Ac3g05863, EL10Ac3g06016, EL10Ac3g06017, EL10Ac3g06349, EL10Ac3g06623, EL10Ac3g06747, EL10Ac3g06868, EL10Ac3g06957, EL10Ac3g07069, EL10Ac3g07449, EL10Ac4g07529, EL10Ac4g07769, EL10Ac4g08140,
EL10Ac4g08675, EL10Ac4g08678, EL10Ac4g08767, EL10Ac4g08872, EL10Ac4g09457, EL10Ac4g09575, EL10Ac4g09882, EL10Ac4g09896, EL10Ac4g10012, EL10Ac5g10572, EL10Ac5g10667, EL10Ac5g10668, EL10Ac5g10926, EL10Ac5g11006, EL10Ac5g11552, EL10Ac5g11914, EL10Ac5g12364, EL10Ac5g12534, EL10Ac5g12834, EL10Ac5g12966, EL10Ac6g13203, EL10Ac6g13485, EL10Ac6g13768, EL10Ac6g13802, EL10Ac6g14005,
EL10Ac6g14033, EL10Ac6g14034, EL10Ac6g14818, EL10Ac6g15235, EL10Ac6g15625, EL10Ac7g15791, EL10Ac7g15821, EL10Ac7g15942, EL10Ac7g16144, EL10Ac7g16185, EL10Ac7g16219, EL10Ac7g16262, EL10Ac7g16285, EL10Ac7g16387, EL10Ac7g16459, EL10Ac7g16553, EL10Ac7g16636, EL10Ac7g16889, EL10Ac7g16892, EL10Ac7g16893, EL10Ac7g16955, EL10Ac7g17020, EL10Ac7g17021, EL10Ac7g17459, EL10Ac7g17537,
EL10Ac7g17575, EL10Ac7g17599, EL10Ac7g17659, EL10Ac7g17671, EL10Ac7g17783, EL10Ac7g17840, EL10Ac8g18331, EL10Ac8g18388, EL10Ac8g18494, EL10Ac8g18639, EL10Ac8g18847, EL10Ac8g18922, EL10Ac8g19455, EL10Ac8g19735, EL10Ac8g19775, EL10Ac8g20118, EL10Ac8g20361, EL10Ac8g20618, EL10Ac9g20984, EL10Ac9g21134, EL10Ac9g22173, EL10Ac9g22221, EL10Ac9g22522, EL10Ac9g22780, EL10As4g23405,
EL10As4g23444, EL10As5g23521, EL10As8g23885

Small ribosomal subunit (94):
EL10Ac9g21702 EL10Ac8g18807 EL10Ac2g04161 EL10Ac4g07749 EL10Ac6g14036 EL10Ac5g12827 EL10Ac3g06594 EL10Ac2g03568 EL10Ac2g04259 EL10Ac5g12738 EL10Ac4g08971 EL10Ac9g22589 EL10Ac6g14358 EL10Ac2g03121 EL10Ac7g16490 EL10Ac4g10262 EL10Ac7g16888 EL10Ac3g05920 EL10Ac3g06414 EL10Ac3g07075 EL10Ac2g02945 EL10Ac4g09105 EL10Ac1g01200 EL10Ac2g04562 EL10Ac4g10278
EL10Ac2g04433 EL10Ac9g22215 EL10Ac3g06580 EL10Ac2g02745 EL10Ac4g08968 EL10Ac9g21440 EL10As2g23278 EL10Ac6g14694 EL10Ac4g09396 EL10Ac7g17352 EL10Ac7g16684 EL10Ac3g05806 EL10Ac9g21530 EL10Ac5g11523 EL10Ac1g00555 EL10Ac7g16850 EL10Ac2g03124 EL10Ac9g20776 EL10Ac1g01635 EL10Ac7g16462 EL10Ac8g19036 EL10Ac3g06734 EL10Ac2g02848 EL10Ac5g11096 EL10Ac7g15902
EL10Ac2g03794 EL10Ac4g09720 EL10Ac7g15969 EL10Ac7g16824 EL10Ac2g02624 EL10Ac9g20811 EL10Ac3g06560 EL10Ac5g11107 EL10Ac8g19357 EL10Ac1g00878 EL10Ac1g01782 EL10Ac6g13180 EL10Ac9g22646 EL10Ac5g10978 EL10Ac5g11674 EL10Ac8g18643 EL10Ac3g06427 EL10Ac1g01672 EL10Ac1g01164 EL10Ac8g19114 EL10Ac4g07629 EL10Ac5g10532 EL10Ac6g13890 EL10Ac9g22871 EL10Ac3g05416
EL10Ac3g07412 EL10Ac7g18161 EL10Ac1g00385 EL10Ac3g05143 EL10Ac6g15557 EL10Ac6g14485 EL10Ac5g12507 EL10Ac4g08700 EL10Ac7g16694 EL10Ac1g02364 EL10Ac1g01597 EL10Ac3g06733 EL10Ac7g17075 EL10Ac2g03439 EL10Ac5g10555 EL10Ac3g06840 EL10Ac3g06484 EL10Ac5g10453 EL10Ac9g21952

Assembly (1):
EL10Ac2g02719

MapMan bin: Protein biosynthesis > ribosome biogenesis
Identifier: 17.1
Parent bin: Protein biosynthesis
Child terms with annotated genes: Protein biosynthesis > ribosome biogenesis > rRNA biosynthesis (34); Protein biosynthesis > ribosome biogenesis > large ribosomal subunit (LSU) (128); Protein biosynthesis > ribosome biogenesis > small ribosomal subunit (SSU) (94); Protein biosynthesis > ribosome biogenesis > ribosome assembly (1)
